Organism: Brachypodium distachyon
Source: MapMan bin assignment (PLAZA 5.0)

Sulfate (7):
- LOC100821707 (sulfite reductase [ferredoxin], chloroplastic)
- LOC100824573 (adenylyl-sulfate kinase 3)
- LOC100824622 (adenylyl-sulfate kinase 3)
- LOC100827313 (adenylyl-sulfate kinase 3)
- LOC100828269 (probable 5'-adenylylsulfate reductase 1, chloroplastic)
- LOC100832387 (ATP sulfurylase 1, chloroplastic)
- LOC100837643 (ATP sulfurylase 2)

Sulfite detoxification (1):
LOC100842572

MapMan bin: Nutrient uptake > sulfur assimilation
Identifier: 25.2
Parent bin: Nutrient uptake
Child terms with annotated genes: Nutrient uptake > sulfur assimilation > sulfate assimilation (7); Nutrient uptake > sulfur assimilation > sulfite detoxification (1)
